Lipopolysaccharide Biosynthesis / Recycling in Lacinutrix mariniflava AKS432
Subsystem of EMBL GEMs Lacinutrix mariniflava AKS432, a genome-scale metabolic model of Lacinutrix mariniflava AKS432. It holds 16 reactions and 14 genes.
The model file names no subsystems; reactions are grouped by the subsystem or pathway that their identifiers have in BiGG, VMH, KEGG or MetaCyc, so a group may be only a fragment of its pathway.

1. 3-deoxy -D-manno-octulosonic -acid 8-phosphate synthase, EC 2.5.1.55
   D-Arabinose 5-phosphate + H2O + Phosphoenolpyruvate => 3-Deoxy-D-manno-octulosonate 8-phosphate + Phosphate  (cytosol)
   Genes: WP_055448188.1

2. 3-deoxy-manno-octulosonate-8-phosphatase, EC 3.1.3.45
   H2O + 3-Deoxy-D-manno-octulosonate 8-phosphate => 3-Deoxy-D-manno-2-octulosonate + Phosphate  (cytosol)
   Genes: WP_055448581.1

3. 3-deoxy-manno-octulosonate cytidylyltransferase, EC 2.7.7.38
   CTP + 3-Deoxy-D-manno-2-octulosonate => CMP-3-deoxy-D-manno-octulosonate + Diphosphate  (cytosol)
   Genes: WP_055446163.1

4. 3-deoxy-D-manno-octulosonic acid transferase, EC 2.4.99.12
   CMP-3-deoxy-D-manno-octulosonate + 2,3,2'3'-Tetrakis(beta-hydroxymyristoyl)-D-glucosaminyl-1,6-beta-D-glucosamine 1,4'-bisphosphate => CMP + H+ + KDO-lipid IV(A)  (cytosol)
   Genes: WP_055446882.1

5. 3-deoxy-D-manno-octulosonic acid transferase, EC 2.4.99.13
   CMP-3-deoxy-D-manno-octulosonate + KDO-lipid IV(A) => CMP + H+ + KDO(2)-lipid IV(A)  (cytosol)
   Genes: WP_055446882.1

6. Endotoxin Synthesis (lauroyl transferase), EC 2.3.1.241
   Dodecanoyl-ACP (n-C12:0ACP) + KDO(2)-lipid IV(A) => Acyl carrier protein + KDO(2)-lipid IV(A) with laurate  (cytosol)

7. UDP-N-acetylglucosamine acyltransferase, EC 2.3.1.129
   (R)-3-Hydroxytetradecanoyl-[acyl-carrier protein] + UDP-N-acetyl-D-glucosamine <=> Acyl carrier protein + UDP-3-O-(3-hydroxytetradecanoyl)-N-acetylglucosamine  (cytosol)
   Genes: WP_055445881.1 or (WP_013869581.1 and WP_055445881.1)

8. UDP-3-O-acetylglucosamine deacetylase, EC 3.5.1.108
   H2O + UDP-3-O-(3-hydroxytetradecanoyl)-N-acetylglucosamine => Acetate + UDP-3-O-(3-hydroxytetradecanoyl)-D-glucosamine  (cytosol)
   Genes: WP_055445880.1

9. UDP-3-O-(3-hydroxymyristoyl)glucosamine acyltransferase, EC 2.3.1.191
   (R)-3-Hydroxytetradecanoyl-[acyl-carrier protein] + UDP-3-O-(3-hydroxytetradecanoyl)-D-glucosamine => Acyl carrier protein + H+ + UDP-2,3-bis(3-hydroxytetradecanoyl)glucosamine  (cytosol)
   Genes: WP_055445879.1 or WP_055445883.1

10. Lipid A disaccaride synthase, EC 2.4.1.182
   2,3-Bis(3-hydroxytetradecanoyl)-beta-D-glucosaminyl 1-phosphate + UDP-2,3-bis(3-hydroxytetradecanoyl)glucosamine => H+ + Lipid A Disaccharide + UDP  (cytosol)
   Genes: WP_055447777.1

11. Tetraacyldisaccharide 4'kinase, EC 2.7.1.130
   ATP + Lipid A Disaccharide => ADP + H+ + 2,3,2'3'-Tetrakis(beta-hydroxymyristoyl)-D-glucosaminyl-1,6-beta-D-glucosamine 1,4'-bisphosphate  (cytosol)
   Genes: WP_055446769.1

12. UDP-sugar hydrolase, EC 3.6.1.54
   H2O + UDP-2,3-bis(3-hydroxytetradecanoyl)glucosamine => 2 H+ + 2,3-Bis(3-hydroxytetradecanoyl)-beta-D-glucosaminyl 1-phosphate + UMP  (cytosol)
   Genes: WP_055447173.1

13. Endotoxin Synthesis (myristoyl transferase), EC 2.3.1.243
   KDO(2)-lipid IV(A) with laurate + Myristoyl-ACP (n-C14:0ACP) => Acyl carrier protein + KDO(2)-lipid (A)  (cytosol)

14. Lipid A transport via ABC system (periplasm)
   ATP [cytosol] + H2O [cytosol] + KDO(2)-lipid (A) [cytosol] => ADP [cytosol] + H+ [cytosol] + Phosphate [cytosol] + KDO(2)-lipid (A) [periplasm]
   Genes: WP_055448440.1

15. Phosphoethanolamine transferase (c-C16:1)
   KDO(2)-lipid (A) + Phosphatidylethanolamine (dioctadec-11-enoyl, n-C18:1) => 1,2-Diacyl-sn-glycerol (dioctadec-11-enoyl, n-C18:1) + Phosphoethanolamine KDO(2)-lipid (A)  (periplasm)
   Genes: WP_055445622.1

16. Phosphoethanolamine lipid A transport via vector (periplasm to extracellular)
   Phosphoethanolamine KDO(2)-lipid (A) [periplasm] => Phosphoethanolamine KDO(2)-lipid (A) [extracellular space]

Genes: WP_055446163.1, WP_055448581.1, WP_055448188.1, WP_055448440.1, WP_055447777.1, WP_055446882.1, WP_055445622.1, WP_055446769.1, WP_055445879.1, WP_055445883.1, WP_055445881.1, WP_013869581.1, WP_055445880.1, WP_055447173.1